Glycerophospholipid metabolism in Bifidobacterium myosotis

Class: Membrane lipid metabolism. Proteins placed by automatic annotation (unreviewed entries).

Member: glycerol-3-phosphate dehydrogenase [NAD(P)(+)] (EC 1.1.1.94); glycerol-3-phosphate dehydrogenase (NAD(+)) (EC 1.1.1.8). Genes: gpsA (BMYO_0120, A0A261FS31)
  sn-glycerol 3-phosphate + NAD(+) = dihydroxyacetone phosphate + NADH + H(+) [RHEA:11092]
  sn-glycerol 3-phosphate + NADP(+) = dihydroxyacetone phosphate + NADPH + H(+) [RHEA:11096]
